# Arginine biosynthesis - Bacillus paramycoides JYZ-SD5
KEGG pathway bpay00220
Organism: Bacillus paramycoides JYZ-SD5 (Prokaryotes > Bacteria > Bacilli > Caryophanales)
Projected from a reference pathway through KEGG orthologs, so not all of it need apply to this organism.
Only part of this genome's gene assignments is listed here.
Class: Metabolism > Amino acid metabolism

Reactions
N-Acetyl-L-glutamate => N-Acetyl-L-glutamate 5-phosphate. ATP + N-Acetyl-L-glutamate <=> ADP + N-Acetyl-L-glutamate 5-phosphate (R02649, EC 2.7.2.8). Catalysed by acetylglutamate kinase: argB (AAG068_20735).
N-Acetyl-L-glutamate 5-phosphate => N-Acetyl-L-glutamate 5-semialdehyde. N-Acetyl-L-glutamate 5-semialdehyde + Orthophosphate + NADP+ <=> N-Acetyl-L-glutamate 5-phosphate + NADPH + H+ (R03443, EC 1.2.1.38). Catalysed by N-acetyl-gamma-glutamyl-phosphate reductase: argC (AAG068_20745).
2-Oxoglutarate => L-Glutamate. L-Aspartate + 2-Oxoglutarate <=> Oxaloacetate + L-Glutamate (R00355, EC 2.6.1.1). Catalysed by aspartate aminotransferase: aspB (AAG068_07785).
